Pathway: Folate biosynthesis - Centruroides sculpturatus (bark scorpion)
KEGG pathway cscu00790
Organism: Centruroides sculpturatus (bark scorpion) (Eukaryotes > Animals > other Arthropods > Chelicerates)
Derived from the reference map by orthology, which does not show that the pathway is active here.
Class: Metabolism > Metabolism of cofactors and vitamins

Tetrahydrobiopterin biosynthesis, GTP => BH4 (module M00842, complete in this genome):
(1) GTP => Formamidopyrimidine nucleoside triphosphate. GTP + H2O <=> Formamidopyrimidine nucleoside triphosphate (R00428, EC 3.5.4.16). Catalysed by GTP cyclohydrolase IA: Pu (111627048).
(2) Formamidopyrimidine nucleoside triphosphate => 2,5-Diaminopyrimidine nucleoside triphosphate. Formamidopyrimidine nucleoside triphosphate + H2O <=> 2,5-Diaminopyrimidine nucleoside triphosphate + Formate (R05046, EC 3.5.4.16). Catalysed by GTP cyclohydrolase IA: Pu.
(3) 2,5-Diaminopyrimidine nucleoside triphosphate <=> 2,5-Diamino-6-(5'-triphosphoryl-3',4'-trihydroxy-2'-oxopentyl)-amino-4-oxopyrimidine (R05048, EC 3.5.4.16). Catalysed by GTP cyclohydrolase IA: Pu.
(4) 2,5-Diamino-6-(5'-triphosphoryl-3',4'-trihydroxy-2'-oxopentyl)-amino-4-oxopyrimidine => 7,8-Dihydroneopterin 3'-triphosphate. 7,8-Dihydroneopterin 3'-triphosphate + H2O <=> 2,5-Diamino-6-(5'-triphosphoryl-3',4'-trihydroxy-2'-oxopentyl)-amino-4-oxopyrimidine (R04639, EC 3.5.4.16). Catalysed by GTP cyclohydrolase IA: Pu.
(5) 7,8-Dihydroneopterin 3'-triphosphate => 6-Pyruvoyltetrahydropterin. 7,8-Dihydroneopterin 3'-triphosphate <=> 6-Pyruvoyltetrahydropterin + Triphosphate (R04286, EC 4.2.3.12). Catalysed by 6-pyruvoyltetrahydropterin/6-carboxytetrahydropterin synthase: 111627504, 111627506.
(6) 6-Pyruvoyltetrahydropterin => Tetrahydrobiopterin. Tetrahydrobiopterin + 2 NADP+ <=> 6-Pyruvoyltetrahydropterin + 2 NADPH + 2 H+ (R08208, EC 1.1.1.153). Catalysed by sepiapterin reductase: 111642362.

Tetrahydrofolate biosynthesis, GTP => THF (module M00126, partly present):
(1) GTP => Formamidopyrimidine nucleoside triphosphate. Reaction R00428 (Pu), as in step 1 of module M00842.
(2) Formamidopyrimidine nucleoside triphosphate => 2,5-Diaminopyrimidine nucleoside triphosphate. Reaction R05046 (Pu), as in step 2 of module M00842.
(3) 2,5-Diaminopyrimidine nucleoside triphosphate => 2,5-Diamino-6-(5'-triphosphoryl-3',4'-trihydroxy-2'-oxopentyl)-amino-4-oxopyrimidine. Reaction R05048 (Pu), as in step 3 of module M00842.
(4) 2,5-Diamino-6-(5'-triphosphoryl-3',4'-trihydroxy-2'-oxopentyl)-amino-4-oxopyrimidine => 7,8-Dihydroneopterin 3'-triphosphate. Reaction R04639 (Pu), as in step 4 of module M00842.
(5) 7,8-Dihydroneopterin 3'-triphosphate => Dihydroneopterin phosphate. Reaction R04638. No gene is listed for this step.
(6) Dihydroneopterin phosphate => 7,8-Dihydroneopterin. Reaction R04621. No gene is listed for this step.
- Alternative to steps 5-6: 7,8-Dihydroneopterin 3'-triphosphate => 7,8-Dihydroneopterin. 7,8-Dihydroneopterin 3'-triphosphate + 3 H2O <=> 7,8-Dihydroneopterin + 3 Orthophosphate (R04620, EC 3.1.3.1). Catalysed by alkaline phosphatase: 111614881, 111625994, 111626020, 111626021, 111641400.
(7) 7,8-Dihydroneopterin => 6-(Hydroxymethyl)-7,8-dihydropterin. Reaction R03504. No gene is listed for this step.
(8) 6-(Hydroxymethyl)-7,8-dihydropterin => 6-Hydroxymethyl-7,8-dihydropterin diphosphate. Reaction R03503. No gene is listed for this step.
(9) From the product of step 7: 6-(Hydroxymethyl)-7,8-dihydropterin => Dihydropteroate. Reaction R03066. No gene is listed for this step.
(10) From the product of step 8: 6-Hydroxymethyl-7,8-dihydropterin diphosphate => Dihydropteroate. Reaction R03067. No gene is listed for this step.
(11) Dihydropteroate => Dihydrofolate. ATP + Dihydropteroate + L-Glutamate <=> ADP + Orthophosphate + Dihydrofolate (R02237, EC 6.3.2.17). Catalysed by folylpolyglutamate synthase: 111614516.
(12) Dihydrofolate <=> Tetrahydrofolate. Tetrahydrofolate + NAD+ <=> Dihydrofolate + NADH + H+ (R00936, EC 1.5.1.3). Catalysed by dihydrofolate reductase: Dhfr (111613889). Alternatively: Tetrahydrofolate + NADP+ <=> Dihydrofolate + NADPH + H+ (R00939, EC 1.5.1.3). Catalysed by dihydrofolate reductase: Dhfr.

Molybdenum cofactor biosynthesis, GTP => molybdenum cofactor (module M00880, partly present):
(1) GTP => (8S)-3',8-Cyclo-7,8-dihydroguanosine 5'-triphosphate. Reaction R09394. No gene is listed for this step.
(2) (8S)-3',8-Cyclo-7,8-dihydroguanosine 5'-triphosphate => Precursor Z. Reaction R11372. No gene is listed for this step.
(3) Precursor Z => Molybdopterin. Precursor Z + 2 Thiocarboxy-[sulfur-carrier protein] <=> Molybdopterin + 2 Sulfur-carrier protein (R09395, EC 2.8.1.12). Catalysed by molybdopterin synthase catalytic subunit: 111620634.
(4) Molybdopterin => Adenylated molybdopterin. ATP + Molybdopterin <=> Diphosphate + Adenylated molybdopterin (R09726, EC 2.7.7.75). Catalysed by gephyrin: cin (111628816).
(5) Adenylated molybdopterin => Molybdoenzyme molybdenum cofactor. Adenylated molybdopterin + Molybdate <=> Molybdoenzyme molybdenum cofactor + AMP + H2O (R09735, EC 2.10.1.1). Catalysed by gephyrin: cin.

Further reactions:
- 7,8-Dihydroneopterin 3'-triphosphate => 6-Carboxy-5,6,7,8-tetrahydropterin. 7,8-Dihydroneopterin 3'-triphosphate + H2O <=> 6-Carboxy-5,6,7,8-tetrahydropterin + Acetaldehyde + Triphosphate (R09959, EC 4.1.2.50). Catalysed by 6-pyruvoyltetrahydropterin/6-carboxytetrahydropterin synthase: 111627504, 111627506.
- Dihydrofolate <=> Folate. Dihydrofolate + NAD+ <=> Folate + NADH + H+ (R02235, EC 1.5.1.3). Catalysed by dihydrofolate reductase: Dhfr.
- Folate => Tetrahydrofolate. Tetrahydrofolate + 2 NAD+ <=> Folate + 2 NADH + 2 H+ (R00937, EC 1.5.1.3). Catalysed by dihydrofolate reductase: Dhfr.
- Tetrahydrofolate <=> THF-L-glutamate. ATP + Tetrahydrofolate + L-Glutamate <=> ADP + Orthophosphate + THF-L-glutamate (R00942, EC 6.3.2.17). Catalysed by folylpolyglutamate synthase: 111614516.
- Folate => Tetrahydrofolate. Tetrahydrofolate + 2 NADP+ <=> Folate + 2 NADPH + 2 H+ (R00940, EC 1.5.1.3). Catalysed by dihydrofolate reductase: Dhfr.
- Dihydrofolate <=> Folate. Dihydrofolate + NADP+ <=> Folate + NADPH + H+ (R02236, EC 1.5.1.3). Catalysed by dihydrofolate reductase: Dhfr.
- 6-Pyruvoyltetrahydropterin => 6-Lactoyl-5,6,7,8-tetrahydropterin. 6-Lactoyl-5,6,7,8-tetrahydropterin + NADP+ <=> 6-Pyruvoyltetrahydropterin + NADPH + H+ (R04285, EC 1.1.1.184). Catalysed by carbonyl reductase 1: 111618019, 111618020, 111618039, 111618040.
- 6-Lactoyl-5,6,7,8-tetrahydropterin => Tetrahydrobiopterin. Tetrahydrobiopterin + NADP+ <=> 6-Lactoyl-5,6,7,8-tetrahydropterin + NADPH + H+ (R01813, EC 1.1.1.153). Catalysed by sepiapterin reductase: 111642362.
- Tetrahydrobiopterin => 4a-Hydroxytetrahydrobiopterin. L-Phenylalanine + Tetrahydrobiopterin + Oxygen <=> L-Tyrosine + 4a-Hydroxytetrahydrobiopterin (R07211, EC 1.14.16.1). Catalysed by phenylalanine-4-hydroxylase: 111627677.
- 4a-Hydroxytetrahydrobiopterin => Dihydrobiopterin. 4a-Hydroxytetrahydrobiopterin <=> Dihydrobiopterin + H2O (R04734, EC 4.2.1.96). Catalysed by 4a-hydroxytetrahydrobiopterin dehydratase: Pcd (111616009).
- Dihydrobiopterin <=> Tetrahydrobiopterin. Dihydrobiopterin + NADH + H+ <=> Tetrahydrobiopterin + NAD+ (R01793, EC 1.5.1.34). Catalysed by dihydropteridine reductase: Dhpr (111626450).
- Tetrahydrobiopterin => 4a-Hydroxytetrahydrobiopterin. L-Tyrosine + Tetrahydrobiopterin + Oxygen <=> 3,4-Dihydroxy-L-phenylalanine + 4a-Hydroxytetrahydrobiopterin (R07212, EC 1.14.16.2). Catalysed by tyrosine 3-monooxygenase: ple (111638578).
- Dihydrobiopterin <=> Tetrahydrobiopterin. Dihydrobiopterin + NADPH + H+ <=> Tetrahydrobiopterin + NADP+ (R01794, EC 1.5.1.34). Catalysed by dihydropteridine reductase: Dhpr.
- 7,8-Dihydrobiopterin => Tetrahydrobiopterin. Tetrahydrobiopterin + NADP+ <=> 7,8-Dihydrobiopterin + NADPH + H+ (R11765, EC 1.5.1.3). Catalysed by dihydrofolate reductase: Dhfr.
- Sepiapterin => 7,8-Dihydrobiopterin. 7,8-Dihydrobiopterin + NADP+ <=> Sepiapterin + NADPH + H+ (R02975, EC 1.1.1.153, 1.1.1.184). Catalysed by sepiapterin reductase: 111642362; carbonyl reductase 1: 111618019, 111618020, 111618039, 111618040.
- 6-Pyruvoyltetrahydropterin => 6-(1'-Hydroxy-2'-oxopropyl)-tetrahydropterin. 6-(1'-Hydroxy-2'-oxopropyl)-tetrahydropterin + NADP+ <=> 6-Pyruvoyltetrahydropterin + NADPH + H+ (R11763, EC 1.1.1.153). Catalysed by sepiapterin reductase: 111642362.
- THF-polyglutamate <=> THF-polyglutamate. ATP + THF-polyglutamate(n) + L-Glutamate <=> ADP + Orthophosphate + THF-polyglutamate(n+1) (R04241, EC 6.3.2.17). Catalysed by folylpolyglutamate synthase: 111614516.
- THF-polyglutamate => Tetrahydrofolate. THF-polyglutamate + (n-1) H2O <=> Tetrahydrofolate + (n-1) L-Glutamate (R04242, EC 3.4.19.9). Catalysed by gamma-glutamyl hydrolase: 111634942.

Modules complete in this genome:
- Tetrahydrobiopterin biosynthesis, GTP => BH4 (M00842)
